A KEGG organism pathway
Organism: Panthera pardus (leopard) (Eukaryotes > Animals > Mammals > Carnivora)
Projected from a reference pathway through KEGG orthologs, so not all of it need apply to this organism.

[Interactions and regulation (reference wiring, genes placed by orthology)]
  APAF1 activates CASP9.
  CASP9 activates CASP3.
  TARDBP inhibits ND1 group (ND1, ND2, ND3, ND4, ND4L, ND5, ND6, NDUFV1, NDUFV2, NDUFV3, NDUFA1, NDUFA2, NDUFA3, COXFA4, COXFA4L2, NDUFA5, NDUFA6, NDUFA7, NDUFA8, NDUFA9, NDUFA10, NDUFAB1, NDUFA11, NDUFA12, NDUFA13, NDUFB1, NDUFB2, NDUFB3, NDUFB4, NDUFB5, NDUFB6, NDUFB7, NDUFB8, NDUFB9, NDUFB10, NDUFB11, NDUFS1, NDUFS2, NDUFS3, NDUFS4, NDUFS5, NDUFS6, NDUFS7, NDUFS8, NDUFC1, NDUFC2).
  BCL2L1 has lost its interaction with 109269619 [CYC].
  109269619 [CYC] activates CASP9.
  BAX/109253093 [BAX]/109253096 [BAX] indirectly activates 109269619 [CYC].
  BAD indirectly activates 109269619 [CYC].
  BCL2 binds SOD1.
  SOD1 activates Superoxide/Hydrogen peroxide/Peroxynitrite.
  SOD1 inhibits BCL2, TOMM40/TOMM40L and VDAC1.
  SOD1 indirectly inhibits SDHA group (SDHA, SDHB, SDHC, SDHD) and COX3 group (COX3, COX1, COX2, COX7A2L, 109245584 [COX4], 109272593 [COX4], 109252223 [COX5A], 109262678 [COX5A], 109247133 [COX5B], 109273931 [COX5B], 109261012 [COX6A], 109267662 [COX6A], 109277532 [COX6A], 109251499 [COX6B], 109259941 [COX6B], 109278211 [COX6B], 109278022 [COX6C], 109251497 [COX7A], 109261722 [COX7A], 109263306 [COX7A], 109245506 [COX7B], 109258957 [COX7B], 109274895 [COX7C], 109246642 [COX8]).
  Superoxide/Hydrogen peroxide/Peroxynitrite inhibits SLC1A2.
  BCL2 has lost its interaction with 109269619 [CYC].
  ALS2 binds RAC1.
  ALS2 has lost its interaction with RAB5A.
  NOS2 activates Nitric oxide.
  PINK1 activates PRKN.
  The complex of TBK1 + TANK activates SMCR8 by phosphorylation.
  The complex of TBK1 + TANK has lost its interaction with OPTN and SQSTM1.
  SQSTM1 has lost its interaction with MAP1LC3B group (MAP1LC3B, MAP1LC3C, MAP1LC3A, 109250512 [MAP1LC]).
  OPTN has lost its interaction with MAP1LC3B group.
  MTOR inhibits the complex of ULK1/ULK2 + ATG13 + RB1CC1 + ATG101 by phosphorylation.
  The complex of C9orf72 + WDR41 + SMCR8 activates RAB8A/RAB39B.
  RAB1A has lost its interaction with C9orf72.
  C9orf72 has lost its interaction with the complex of ULK1/ULK2 + ATG13 + RB1CC1 + ATG101.
  AMBRA1 activates the complex of BECN2/BECN1 + PIK3R4 + NRBF2 + PIK3C3 + ATG14 by phosphorylation.
  The complex of BECN2/BECN1 + PIK3R4 + NRBF2 + PIK3C3 + ATG14 activates 1-Phosphatidyl-1D-myo-inositol 3-phosphate.
  1-Phosphatidyl-1D-myo-inositol 3-phosphate activates WIPI2/WIPI1.
  ATG2A/ATG2B binds WIPI2/WIPI1.
  SOD1 inhibits the complex of PSMA6 group (PSMA6, PSMA2, PSMA4, PSMA7, PSMA8, PSMA5, PSMA1, PSMA3, PSMB6, PSMB7, PSMB3, PSMB2, PSMB5, PSMB1, PSMB4) + PSMC2 group (PSMC2, PSMC1, PSMC4, PSMC6, PSMC3, PSMC5, PSMD2, PSMD1, PSMD3, PSMD9, PSMD12, PSMD11, PSMD6, PSMD7, PSMD13, PSMD4, PSMD14, PSMD8, ADRM1, 109263230 [SHFM1]) by phosphorylation.
  SOD1 has lost its interaction with PPP3CA group (PPP3CA, PPP3CC, PPP3R1, PPP3R2).
  SOD1 inhibits DERL1.
  PPP3CA group has lost its interaction with TARDBP.
  TARDBP indirectly inhibits the complex of PSMA6 group + PSMC2 group.
  The complex of ULK1/ULK2 + ATG13 + ATG101 activates the complex of BECN2/BECN1 + PIK3R4 + NRBF2 + PIK3C3 + ATG14 by phosphorylation.
  NCBP1 binds RNA.
  NXF1 group (NXF1, 109260347 [NXF], 109260364 [NXF], 109261037 [NXF]) binds RNA.
  ALYREF binds RNA.
  NXT2/NXT1 binds RNA.
  SRSF3/SRSF7/109253772 [SRSF3] binds RNA.
  The complex of PRKN + HDAC6 activates TARDBP by ubiquitination.
  TARDBP has lost its interaction with RNA.
  FUS has lost its interaction with RNA.
  ATXN2L/ATXN2 has lost its interaction with RNA.
  HNRNPA1/HNRNPA2B1/109254691 [HNRNPA1_3] has lost its interaction with RNA.
  L-Glutamate activates GRIA1 group (GRIA1, GRIA2, GRIN1, GRIN2A, GRIN2B, GRIN2C, GRIN2D).
  SOD1 inhibits HSPA5 by phosphorylation.
  HSPA5 inhibits ATF6, ERN1 and EIF2AK3 by phosphorylation.
  ERN1 activates XBP1 and TRAF2.
  TRAF2 activates MAP3K5 and 109258466 [CASP12].
  ATF6 induces expression of DDIT3.
  EIF2AK3 activates EIF2S1.
  EIF2S1 activates ATF4.
  ATF4 induces expression of DDIT3.
  CHCHD10 has lost its interaction with TARDBP.
  VAPB inhibits ATF6 by phosphorylation.
  TNF activates TNFRSF1A/TNFRSF1B.
  TNFRSF1A/TNFRSF1B activates DAXX.
  DAXX activates MAP3K5.
  MAP3K5 activates MAP2K3 and MAP2K6 by phosphorylation.
  MAP2K6 activates MAPK11 group (MAPK11, MAPK12, MAPK14, MAPK13) by phosphorylation.
  MAPK11 group phosphorylates NEFL, NEFM and NEFH.
  NEFH inhibits KIF5A group (KIF5A, KIF5C, KIF5B, KLC2, KLC3, KLC1, KLC4).
  NEFM inhibits KIF5A group.
  NEFL inhibits KIF5A group.
  MAP2K3 activates MAPK11 group by phosphorylation.
  NOS1 activates Nitric oxide.
  NRG1 group (NRG1, NRG2, NRG3, NRG4) has lost its interaction with ERBB4.
  Copper activates SOD1.
  SOD1 activates Hydrogen peroxide.
  GPX8 group (GPX8, GPX6, GPX5, GPX1, GPX7, GPX2, GPX3) activates H2O.
  CAT activates H2O.
  SOD1 activates Hydroxyl radical.
  Hydroxyl radical inhibits NEFL, NEFM and NEFH.
  SOD1 inhibits NEFL.
  PRPH binds NEFL, NEFM and NEFH.
  SOD1 inhibits the complex of HAP1 + DCTN1 group (DCTN1, DCTN2, DCTN3, DCTN4, DCTN5, DCTN6, ACTR1A, ACTR1B, ACTR10) + DNAH9 group (DNAH9, DNAH2, DNAH1, DNAH14, DNAH7, DNAH3, DNAH6, DNAH11, DNAH5, DNAH8, DNAH17, DNAH10, DNAH12, DNALI1, DNAI1, DNAI2, DNAL1, DNAL4).

[Genes]
  SDHA (109260209): succinate dehydrogenase [ubiquinone] flavoprotein subunit, mitochondrial isoform X1 [K00234; EC 1.3.5.1]
  SDHB (109274188): succinate dehydrogenase [ubiquinone] iron-sulfur subunit, mitochondrial [K00235; EC 1.3.5.1]
  SDHC (109257257): succinate dehydrogenase cytochrome b560 subunit, mitochondrial isoform X1 [K00236]
  SDHD (109278657): succinate dehydrogenase [ubiquinone] cytochrome b small subunit, mitochondrial [K00237]
  109251558: cytochrome b-c1 complex subunit Rieske, mitochondrial [K00411; EC 7.1.1.8]
  CYTB (6262383): cytochrome b [K00412]
  109258332: cytochrome c1, heme protein, mitochondrial [K00413]
  109247770: cytochrome b-c1 complex subunit 1, mitochondrial isoform X1 [K00414]
  109255573: cytochrome b-c1 complex subunit 2, mitochondrial [K00415]
  109266948: cytochrome b-c1 complex subunit 6, mitochondrial isoform X1 [K00416]
  109278057: cytochrome b-c1 complex subunit 7 [K00417]
  109250878: cytochrome b-c1 complex subunit 8 [K00418]
  109253571: cytochrome b-c1 complex subunit 9 isoform X1 [K00419]
  109257700: cytochrome b-c1 complex subunit 10 [K00420]
  GPX8 (109246328): glutathione peroxidase [K00432; EC 1.11.1.9]
  GPX6 (109259462): glutathione peroxidase [K00432; EC 1.11.1.9]
  GPX5 (109259464): glutathione peroxidase [K00432; EC 1.11.1.9]
  GPX1 (109261704): glutathione peroxidase [K00432; EC 1.11.1.9]
  GPX7 (109266872): glutathione peroxidase [K00432; EC 1.11.1.9]
  GPX2 (109268321): glutathione peroxidase [K00432; EC 1.11.1.9]
  GPX3 (109275974): glutathione peroxidase [K00432; EC 1.11.1.9]
  PIK3C3 (109276389): phosphatidylinositol 3-kinase catalytic subunit type 3 [K00914; EC 2.7.1.137]
  APAF1 (109265383): apoptotic protease-activating factor 1 isoform X1 [K02084]
  ATP8 (6262374): ATP synthase F0 subunit 8 [K02125]
  ATP6 (6262372): ATP synthase F0 subunit 6 [K02126]
  ATP5PB (109272040): ATP synthase F(0) complex subunit B1, mitochondrial [K02127]
  ATP5MC1 (109247338): ATP synthase F(0) complex subunit C1, mitochondrial [K02128]
  ATP5MC2 (109249209): ATP synthase F(0) complex subunit C2, mitochondrial isoform X1 [K02128]
  ATP5MC3 (109273398): ATP synthase F(0) complex subunit C3, mitochondrial [K02128]
  ATP5PF (109277860): ATP synthase-coupling factor 6, mitochondrial [K02131]
  ATP5F1A (109275772): ATP synthase subunit alpha, mitochondrial [K02132]
  ATP5F1B (109270344): ATP synthase subunit beta, mitochondrial isoform X1 [K02133; EC 7.1.2.2]
  ATP5F1D (109257693): ATP synthase subunit delta, mitochondrial [K02134]
  ATP5F1E (109253461): ATP synthase subunit epsilon, mitochondrial [K02135]
  109257217: ATP synthase subunit epsilon, mitochondrial-like [K02135]
  ATP5F1C (109273752): ATP synthase subunit gamma, mitochondrial isoform X1 [K02136]
  ATP5PO (109249730): ATP synthase subunit O, mitochondrial [K02137]
  ATP5PD (109276954): ATP synthase subunit d, mitochondrial [K02138]
  BAD (109246663): bcl2-associated agonist of cell death [K02158]
  BAX (109253092): apoptosis regulator BAX [K02159]
  109253093: apoptosis regulator BAX [K02159]
  109253096: apoptosis regulator BAX [K02159]
  BCL2 (109275625): apoptosis regulator Bcl-2 [K02161]
  CASP3 (109251018): caspase-3 isoform X1 [K02187; EC 3.4.22.56]
  COX1 (6262371): cytochrome c oxidase subunit I [K02256; EC 7.1.1.9]
  COX2 (6262377): cytochrome c oxidase subunit II [K02261]
  COX3 (6262375): cytochrome c oxidase subunit III [K02262]
  109245584: cytochrome c oxidase subunit 4 isoform 1, mitochondrial isoform X1 [K02263]
  109272593: cytochrome c oxidase subunit 4 isoform 2, mitochondrial isoform X1 [K02263]
  109252223: cytochrome c oxidase subunit 5A, mitochondrial-like [K02264]
  109262678: cytochrome c oxidase subunit 5A, mitochondrial [K02264]
  109247133: cytochrome c oxidase subunit 5B, mitochondrial [K02265]
  109273931: cytochrome c oxidase subunit 5B, mitochondrial [K02265]
  109261012: cytochrome c oxidase subunit 6A2, mitochondrial [K02266]
  109267662: cytochrome c oxidase subunit 6A1, mitochondrial-like [K02266]
  109277532: cytochrome c oxidase subunit 6A1, mitochondrial [K02266]
  109251499: cytochrome c oxidase subunit 6B1 isoform X1 [K02267]
  109259941: cytochrome c oxidase subunit 6B2 isoform X1 [K02267]
  109278211: cytochrome c oxidase subunit 6B1-like [K02267]
  109278022: cytochrome c oxidase subunit 6C [K02268]
  109251497: cytochrome c oxidase subunit 7A1, mitochondrial isoform X1 [K02270]
  109261722: cytochrome c oxidase subunit 7A-related protein, mitochondrial-like [K02270]
  109263306: LOW QUALITY PROTEIN: cytochrome c oxidase subunit 7A2, mitochondrial [K02270]
  COX7A2L (109265251): cytochrome c oxidase subunit 7A-related protein, mitochondrial [K02270]
  109245506: cytochrome c oxidase subunit 7B2, mitochondrial [K02271]
  109258957: cytochrome c oxidase subunit 7B, mitochondrial [K02271]
  109274895: cytochrome c oxidase subunit 7C, mitochondrial [K02272]
  109246642: cytochrome c oxidase subunit 8A, mitochondrial [K02273]
  DAXX (109271430): death domain-associated protein 6 isoform X1 [K02308]
  PSMA1 (109271171): 20S proteasome subunit alpha 6 [K02725; EC 3.4.25.1]
  PSMA2 (109268003): 20S proteasome subunit alpha 2 [K02726; EC 3.4.25.1]
  PSMA3 (109268412): 20S proteasome subunit alpha 7 [K02727; EC 3.4.25.1]
  PSMA4 (109273597): 20S proteasome subunit alpha 3 [K02728; EC 3.4.25.1]
  PSMA5 (109271991): 20S proteasome subunit alpha 5 [K02729; EC 3.4.25.1]
  PSMA6 (109253321): 20S proteasome subunit alpha 1 [K02730; EC 3.4.25.1]
  PSMA7 (109253441): proteasome subunit alpha type-7 [K02731; EC 3.4.25.1]
  PSMA8 (109276470): proteasome subunit alpha type-7-like [K02731; EC 3.4.25.1]
  PSMB1 (109245456): 20S proteasome subunit beta 6 [K02732; EC 3.4.25.1]
  PSMB2 (109255498): 20S proteasome subunit beta 4 [K02734; EC 3.4.25.1]
  PSMB3 (109247396): 20S proteasome subunit beta 3 [K02735; EC 3.4.25.1]
  PSMB4 (109257007): 20S proteasome subunit beta 7 [K02736; EC 3.4.25.1]
  PSMB5 (109255037): 20S proteasome subunit beta 5 [K02737; EC 3.4.25.1]
  PSMB6 (109246008): 20S proteasome subunit beta 1 [K02738; EC 3.4.25.1]
  PSMB7 (109250189): 20S proteasome subunit beta 2 [K02739; EC 3.4.25.1]
  PSMD2 (109275227): 26S proteasome regulatory subunit N1 [K03028]
  PSMD4 (109256995): 26S proteasome regulatory subunit N10 [K03029]
  PSMD14 (109271912): 26S proteasome non-ATPase regulatory subunit 14 [K03030]
  PSMD8 (109256649): 26S proteasome regulatory subunit N12 [K03031]
  PSMD1 (109264923): 26S proteasome regulatory subunit N2 [K03032]
  PSMD3 (109247431): 26S proteasome regulatory subunit N3 [K03033]
  PSMD12 (109277066): 26S proteasome regulatory subunit N5 [K03035]
  PSMD11 (109251911): 26S proteasome regulatory subunit N6 [K03036]
  PSMD6 (109279132): 26S proteasome regulatory subunit N7 [K03037]
  PSMD7 (109270692): 26S proteasome regulatory subunit N8 [K03038]
  PSMD13 (109259794): 26S proteasome regulatory subunit N9 [K03039]
  PSMC2 (109268118): 26S proteasome regulatory subunit T1 [K03061]
  PSMC1 (109274447): 26S proteasome regulatory subunit T2 [K03062]
  PSMC4 (109256642): 26S proteasome regulatory subunit T3 [K03063]
  PSMC6 (109268466): 26S proteasome regulatory subunit T4 [K03064]
  PSMC3 (109245124): 26S proteasome regulatory subunit T5 [K03065]
  PSMC5 (109277101): 26S proteasome regulatory subunit T6 [K03066]
  TNF (109260532): tumor necrosis factor [K03156]
  TNFRSF1A (109276143): tumor necrosis factor receptor superfamily member 1A [K03158]
  TRAF2 (109258781): TNF receptor-associated factor 2 isoform X1 [K03173; EC 2.3.2.27]
  EIF2S1 (109268294): eukaryotic translation initiation factor 2 subunit 1 [K03237]
  CAT (109279168): catalase [K03781; EC 1.11.1.6]
  ND1 (6262379): NADH dehydrogenase subunit 1 [K03878; EC 7.1.1.2]
  ND2 (6262376): NADH dehydrogenase subunit 2 [K03879; EC 7.1.1.2]
  ND3 (6262373): NADH dehydrogenase subunit 3 [K03880; EC 7.1.1.2]
  ND4 (6262382): NADH dehydrogenase subunit 4 [K03881; EC 7.1.1.2]
  ND4L (6262378): NADH dehydrogenase subunit 4L [K03882; EC 7.1.1.2]
  ND5 (6262381): NADH dehydrogenase subunit 5 [K03883; EC 7.1.1.2]
  ND6 (6262380): NADH dehydrogenase subunit 6 [K03884; EC 7.1.1.2]
  NDUFS1 (109265174): NADH-ubiquinone oxidoreductase 75 kDa subunit, mitochondrial isoform X1 [K03934; EC 7.1.1.2]
  NDUFS2 (109257265): NADH dehydrogenase [ubiquinone] iron-sulfur protein 2, mitochondrial isoform X1 [K03935; EC 7.1.1.2]
  NDUFS3 (109245162): NADH dehydrogenase [ubiquinone] iron-sulfur protein 3, mitochondrial [K03936; EC 7.1.1.2]
  NDUFS4 (109275900): NADH dehydrogenase [ubiquinone] iron-sulfur protein 4, mitochondrial isoform X1 [K03937]
  NDUFS5 (109255473): NADH dehydrogenase [ubiquinone] iron-sulfur protein 5 [K03938]
  NDUFS6 (109267857): NADH dehydrogenase [ubiquinone] iron-sulfur protein 6, mitochondrial [K03939]
  NDUFS7 (109257694): NADH dehydrogenase [ubiquinone] iron-sulfur protein 7, mitochondrial isoform X1 [K03940; EC 7.1.1.2]
  NDUFS8 (109246872): NADH dehydrogenase [ubiquinone] iron-sulfur protein 8, mitochondrial isoform X1 [K03941; EC 7.1.1.2]
  NDUFV1 (109246866): NADH dehydrogenase [ubiquinone] flavoprotein 1, mitochondrial [K03942; EC 7.1.1.2]
  NDUFV2 (109248630): NADH dehydrogenase [ubiquinone] flavoprotein 2, mitochondrial [K03943; EC 7.1.1.2]
  NDUFV3 (109256940): NADH dehydrogenase [ubiquinone] flavoprotein 3, mitochondrial isoform X1 [K03944]
  NDUFA1 (109250759): NADH dehydrogenase [ubiquinone] 1 alpha subcomplex subunit 1 [K03945]
  NDUFA2 (109252177): NADH dehydrogenase [ubiquinone] 1 alpha subcomplex subunit 2 [K03946]
  NDUFA3 (109259272): NADH dehydrogenase [ubiquinone] 1 alpha subcomplex subunit 3 isoform X1 [K03947]
  COXFA4 (109263751): cytochrome c oxidase subunit NDUFA4 [K03948]
  COXFA4L2 (109270365): NADH dehydrogenase [ubiquinone] 1 alpha subcomplex subunit 4-like 2 [K03948]
  NDUFA5 (109268916): NADH dehydrogenase [ubiquinone] 1 alpha subcomplex subunit 5 isoform X1 [K03949]
  NDUFA6 (109265655): NADH dehydrogenase [ubiquinone] 1 alpha subcomplex subunit 6 [K03950]
  NDUFA7 (109254215): NADH dehydrogenase [ubiquinone] 1 alpha subcomplex subunit 7 [K03951]
  NDUFA8 (109269855): NADH dehydrogenase [ubiquinone] 1 alpha subcomplex subunit 8 [K03952]
  NDUFA9 (109276194): NADH dehydrogenase [ubiquinone] 1 alpha subcomplex subunit 9, mitochondrial [K03953]
  NDUFA10 (109264816): NADH dehydrogenase [ubiquinone] 1 alpha subcomplex subunit 10, mitochondrial isoform X1 [K03954]
  NDUFAB1 (109255552): acyl carrier protein, mitochondrial [K03955]
  NDUFA11 (109255913): NADH dehydrogenase [ubiquinone] 1 alpha subcomplex subunit 11 [K03956]
  NDUFB1 (109274474): NADH dehydrogenase [ubiquinone] 1 beta subcomplex subunit 1 [K03957]
  NDUFB2 (109269112): NADH dehydrogenase [ubiquinone] 1 beta subcomplex subunit 2, mitochondrial [K03958]
  NDUFB3 (109254468): NADH dehydrogenase [ubiquinone] 1 beta subcomplex subunit 3 isoform X1 [K03959]
  NDUFB4 (109266455): NADH dehydrogenase [ubiquinone] 1 beta subcomplex subunit 4 isoform X1 [K03960]
  NDUFB5 (109275170): NADH dehydrogenase [ubiquinone] 1 beta subcomplex subunit 5, mitochondrial isoform X1 [K03961]
  NDUFB6 (109252058): NADH dehydrogenase [ubiquinone] 1 beta subcomplex subunit 6 isoform X1 [K03962]
  NDUFB7 (109253972): NADH dehydrogenase [ubiquinone] 1 beta subcomplex subunit 7 [K03963]
  NDUFB8 (109272773): NADH dehydrogenase [ubiquinone] 1 beta subcomplex subunit 8, mitochondrial [K03964]
  NDUFB9 (109273168): NADH dehydrogenase [ubiquinone] 1 beta subcomplex subunit 9 isoform X1 [K03965]
  NDUFB10 (109278136): NADH dehydrogenase [ubiquinone] 1 beta subcomplex subunit 10 [K03966]
  NDUFC1 (109249489): NADH dehydrogenase [ubiquinone] 1 subunit C1, mitochondrial [K03967]
  NDUFC2 (109267264): NADH dehydrogenase [ubiquinone] 1 subunit C2 [K03968]
  PPP3CA (109247332): serine/threonine-protein phosphatase 2B catalytic subunit alpha isoform isoform X1 [K04348; EC 3.1.3.16]
  PPP3CC (109277349): serine/threonine-protein phosphatase 2B catalytic subunit gamma isoform isoform X1 [K04348; EC 3.1.3.16]
  ATF4 (109265586): cyclic AMP-dependent transcription factor ATF-4 [K04374]
  RAC1 (109251192): ras-related C3 botulinum toxin substrate 1 isoform X1 [K04392]
  CASP9 (109274153): caspase-9 isoform X1 [K04399; EC 3.4.22.62]
  MAP3K5 (109249879): mitogen-activated protein kinase kinase kinase 5 isoform X1 [K04426; EC 2.7.11.25]
  MAP2K3 (109245742): dual specificity mitogen-activated protein kinase kinase 3 [K04432; EC 2.7.12.2]
  MAP2K6 (109277026): dual specificity mitogen-activated protein kinase kinase 6 isoform X1 [K04433; EC 2.7.12.2]
  MAPK11 (109265257): LOW QUALITY PROTEIN: mitogen-activated protein kinase 11 [K04441; EC 2.7.11.24]
  MAPK12 (109265767): mitogen-activated protein kinase 12 isoform X1 [K04441; EC 2.7.11.24]
  MAPK14 (109271512): mitogen-activated protein kinase 14 isoform X1 [K04441; EC 2.7.11.24]
  MAPK13 (109271515): mitogen-activated protein kinase 13 isoform X1 [K04441; EC 2.7.11.24]
  TP53 (109245932): cellular tumor antigen p53 [K04451]
  DDIT3 (109270377): DNA damage-inducible transcript 3 protein [K04452]
  UBQLN1 (109251720): ubiquilin-1 isoform X1 [K04523]
  UBQLN4 (109256197): ubiquilin-4 [K04523]
  UBQLN3 (109260056): ubiquilin-3-like [K04523]
  UBQLN2 (109260688): ubiquilin-2 isoform X1 [K04523]
  PRKN (109245483): E3 ubiquitin-protein ligase parkin isoform X1 [K04556; EC 2.3.2.31]
  SOD1 (109249683): superoxide dismutase [Cu-Zn] [K04565; EC 1.15.1.1]
  CCS (109246810): copper chaperone for superoxide dismutase [K04569]
  BCL2L1 (109272592): bcl-2-like protein 1 [K04570]
  NEFL (109277320): neurofilament light polypeptide [K04572]
  NEFM (109277321): neurofilament medium polypeptide (neurofilament 3) [K04573]
  NEFH (109253560): neurofilament heavy polypeptide [K04574]
  ALS2 (109259194): amyotrophic lateral sclerosis 2 protein [K04575]
  HAP1 (109258501): LOW QUALITY PROTEIN: huntingtin-associated protein 1 [K04647]
  DCTN1 (109263023): dynactin subunit 1 isoform X1 [K04648]
  BID (109276279): BH3-interacting domain death agonist [K04726]
  109258466: caspase 12 [K04741; EC 3.4.22.-]
  ITPR3 (109271454): inositol 1,4,5-trisphosphate receptor type 3 isoform X1 [K04960]
  ERBB4 (109265121): receptor tyrosine-protein kinase erbB-4 isoform X1 [K05085; EC 2.7.10.1]
  TNFRSF1B (109274128): tumor necrosis factor receptor superfamily member 1B [K05141]
  GRIA1 (109275994): glutamate receptor 1 isoform X1 [K05197]
  GRIA2 (109262480): glutamate receptor 2 isoform X1 [K05198]
  GRIN1 (109260229): glutamate receptor ionotropic, NMDA 1 isoform X1 [K05208]
  GRIN2A (109278305): glutamate receptor ionotropic, NMDA 2A [K05209]
  GRIN2B (109268638): glutamate receptor ionotropic, NMDA 2B [K05210]
  GRIN2C (109276963): glutamate receptor ionotropic, NMDA 2C isoform X1 [K05211]
  GRIN2D (109252879): glutamate receptor ionotropic, NMDA 2D [K05212]
  TBK1 (109270431): serine/threonine-protein kinase TBK1 isoform X1 [K05410; EC 2.7.11.10]
  NRG1 (109277277): pro-neuregulin-1, membrane-bound isoform isoform X1 [K05455]
  NRG2 (109252159): neuregulin 2 [K05456]
  NRG3 (109264496): neuregulin 3 [K05457]
  NRG4 (109262564): neuregulin 4 [K05458]
  SLC1A2 (109279182): solute carrier family 1 (glial high affinity glutamate transporter), member 2 [K05613]
  PINK1 (109274247): serine/threonine-protein kinase PINK1, mitochondrial isoform X1 [K05688; EC 2.7.11.1]
  ACTB (109251167): actin, cytoplasmic 1 [K05692]
  ACTG1 (109276785): actin, cytoplasmic 2 [K05692]
  PFN1 (109246017): profilin-1 [K05759]
  PFN2 (109260946): profilin-2 isoform X1 [K05759]
  PFN3 (109267585): profilin-3 [K05759]
  PFN4 (109267673): profilin-4 isoform X1 [K05759]
  VDAC1 (109250866): voltage-dependent anion-selective channel protein 1 [K05862]
  PPP3R1 (109262013): calcineurin subunit B type 1 isoform X1 [K06268]
  PPP3R2 (109270050): calcineurin subunit B type 2 [K06268]
  ADRM1 (109253437): 26S proteasome regulatory subunit N13 [K06691]
  PSMD9 (109277696): 26S proteasome regulatory subunit N4 [K06693]
  MTOR (109274103): serine/threonine-protein kinase mTOR [K07203; EC 2.7.11.1]
  TUBA1B (109249063): tubulin alpha-1B chain [K07374]
  109249064: tubulin alpha [K07374]
  109249287: tubulin alpha [K07374]
  109253878: tubulin alpha [K07374]
  109256498: tubulin alpha [K07374]
  109258604: tubulin alpha [K07374]
  109261661: tubulin alpha [K07374]
  109265033: tubulin alpha [K07374]
  TUBAL3 (109273788): tubulin alpha chain-like 3 [K07374]
  TUBA8 (109276285): tubulin alpha-8 chain [K07374]
  109245713: tubulin beta [K07375]
  TUBB2B (109249460): tubulin beta [K07375]
  TUBB2A (109249462): tubulin beta [K07375]
  TUBB (109249509): tubulin beta [K07375]
  TUBB1 (109253460): tubulin beta [K07375]
  TUBB4A (109255958): tubulin beta [K07375]
  TUBB6 (109257628): tubulin beta [K07375]
  TUBB4B (109260248): tubulin beta [K07375]
  PRPH (109249070): peripherin [K07607]
  RAB1A (109259961): ras-related protein Rab-1A [K07874]
  RAB5A (109258513): ras-related protein Rab-5A isoform X1 [K07887]
  RAB8A (109247530): ras-related protein Rab-8A [K07901]
  RAB39B (109260888): ras-related protein Rab-39B [K07925]
  ULK2 (109245806): serine/threonine-protein kinase ULK2 [K08269; EC 2.7.11.1]
  ATG13 (109245102): autophagy-related protein 13 isoform X1 [K08331]
  PIK3R4 (109258981): phosphoinositide 3-kinase regulatory subunit 4 [K08333; EC 2.7.11.1]
  BECN2 (109250249): beclin-2 [K08334]
  BECN1 (109258570): beclin-1 isoform X1 [K08334]
  109269619: cytochrome c [K08738]
  ERN1 (109277087): serine/threonine-protein kinase/endoribonuclease IRE1 isoform X1 [K08852; EC 2.7.11.1, 3.1.26.-]
  EIF2AK3 (109254125): eukaryotic translation initiation factor 2-alpha kinase 3 [K08860; EC 2.7.11.1]
  XBP1 (109253547): X box-binding protein 1 [K09027]
  ATF6 (109276666): cyclic AMP-dependent transcription factor ATF-6 alpha [K09054]
  TPR (109253623): nucleoprotein TPR [K09291]
  HSPA5 (109250165): 78 kDa glucose-regulated protein [K09490; EC 5.6.1.10]
  KIF5A (109270378): kinesin heavy chain isoform X1 [K10396; EC 5.6.1.3]
  KIF5C (109270811): kinesin heavy chain [K10396; EC 5.6.1.3]
  KIF5B (109276315): kinesin-1 heavy chain [K10396; EC 5.6.1.3]
  KLC2 (109246784): kinesin light chain [K10407]
  KLC3 (109253238): kinesin light chain [K10407]
  KLC1 (109257778): kinesin light chain [K10407]
  KLC4 (109271646): kinesin light chain [K10407]
  DNAH9 (109245851): dynein axonemal heavy chain [K10408]
  DNAH2 (109245926): dynein axonemal heavy chain [K10408]
  DNAH1 (109247902): dynein axonemal heavy chain [K10408]
  DNAH14 (109250162): dynein axonemal heavy chain [K10408]
  DNAH7 (109254415): dynein axonemal heavy chain [K10408]
  DNAH3 (109255590): dynein axonemal heavy chain [K10408]
  DNAH6 (109263642): dynein axonemal heavy chain [K10408]
  DNAH11 (109263811): dynein axonemal heavy chain [K10408]
  DNAH5 (109267674): dynein axonemal heavy chain [K10408]
  DNAH8 (109271567): dynein axonemal heavy chain [K10408]
  DNAH17 (109276849): dynein axonemal heavy chain [K10408]
  DNAH10 (109277802): dynein axonemal heavy chain [K10408]
  DNAH12 (109279101): dynein axonemal heavy chain [K10408]
  DNAI1 (109252020): dynein axonemal intermediate chain 1 [K10409]
  DNALI1 (109255482): dynein axonemal light intermediate chain 1 [K10410]
  DNAL1 (109253804): dynein axonemal light chain 1 [K10411]
  DNAL4 (109265575): dynein axonemal light chain 4 [K10412]
  DCTN2 (109270375): dynactin 2 [K10424]
  DCTN3 (109252017): dynactin 3 [K10425]
  DCTN4 (109275968): dynactin 4 [K10426]
  DCTN5 (109255557): dynactin 5 [K10427]
  DCTN6 (109277259): dynactin 6 [K10428]
  MAP1LC3B (109245565): microtubule-associated proteins 1A/1B light chain 3B [K10435]
  109250512: microtubule-associated proteins 1A/1B light chain 3C-like [K10435]
  MAP1LC3C (109251424): microtubule-associated proteins 1A/1B light chain 3C [K10435]
  MAP1LC3A (109272536): microtubule-associated proteins 1A/1B light chain 3A [K10435]
  SETX (109249992): ATP-dependent RNA/DNA helicase, senataxin [K10706; EC 5.6.2.5, 5.6.2.3]
  VAPB (109253365): vesicle-associated membrane protein-associated protein B/C [K10707]
  109263230: 26S proteasome complex subunit DSS1-like [K10881]
  DNAI2 (109276995): dynein axonemal intermediate chain 2 [K11143]
  NDUFB11 (109248171): NADH dehydrogenase [ubiquinone] 1 beta subcomplex subunit 11, mitochondrial [K11351]
  NDUFA12 (109265353): NADH dehydrogenase [ubiquinone] 1 alpha subcomplex subunit 12 [K11352]
  NDUFA13 (109247671): NADH dehydrogenase [ubiquinone] 1 alpha subcomplex subunit 13 [K11353]
  HDAC6 (109248075): histone deacetylase 6 isoform X1 [K11407; EC 3.5.1.98]
  TOMM40 (109253258): mitochondrial import receptor subunit TOM40 homolog isoform X1 [K11518]
  TOMM40L (109257292): mitochondrial import receptor subunit TOM40B isoform X1 [K11518]
  DERL1 (109273199): Derlin-1 [K11519]
  109258054: E3 SUMO-protein ligase RanBP2 isoform X1 [K12172; EC 2.3.2.-]
  CHMP2B (109255352): charged multivesicular body protein 2b [K12192]
  TANK (109271895): TRAF family member-associated NF-kappa-B activator isoform X1 [K12650]
  HNRNPA1 (109249240): heterogeneous nuclear ribonucleoprotein A1 isoform X1 [K12741]
  109254691: heterogeneous nuclear ribonucleoprotein A1-like [K12741]
  ALYREF (109276767): THO complex subunit 4 [K12881]
  NCBP1 (109270109): nuclear cap-binding protein subunit 1 [K12882]
  109253772: serine/arginine-rich splicing factor 3 [K12892]
  SRSF3 (109271528): serine/arginine-rich splicing factor 3 [K12892]
  SRSF7 (109265643): serine/arginine-rich splicing factor 7 [K12896]
  FUS (109259028): RNA-binding protein FUS isoform X1 [K13098]
  HNRNPA2B1 (109263857): heterogeneous nuclear ribonucleoprotein A2/B1 [K13158]
  MATR3 (109252141): matrin 3 [K13213]
  NOS1 (109277571): nitric oxide synthase, brain isoform X1 [K13240; EC 1.14.13.39]
  NOS2 (109251875): nitric oxide synthase, inducible isoform X1 [K13241; EC 1.14.13.39]
  VCP (109270188): transitional endoplasmic reticulum ATPase isoform X1 [K13525]
  SEC13 (109254363): protein SEC13 homolog isoform X1 [K14004]
  NXF1 (109246606): nuclear RNA export factor 1 [K14284]
  109260347: LOW QUALITY PROTEIN: nuclear RNA export factor 2-like [K14284]
  109260364: nuclear RNA export factor 2-like [K14284]
  109261037: nuclear RNA export factor 2-like [K14284]
  NXT2 (109253664): NTF2-related export protein 2 isoform X1 [K14285]
  NXT1 (109274648): NTF2-related export protein 1 [K14285]
  NUP50 (109265710): nuclear pore complex protein Nup50 [K14295]
  NUP153 (109249586): nuclear pore complex protein Nup153 [K14296]
  NUP98 (109267120): nuclear pore complex protein Nup98-Nup96 [K14297]
  RAE1 (109253490): mRNA export factor [K14298]
  SEH1L (109257639): nucleoporin SEH1 isoform X1 [K14299]
  NUP133 (109248957): nuclear pore complex protein Nup133 [K14300]
  NUP107 (109270480): nuclear pore complex protein Nup107 [K14301]
  NUP37 (109265416): nuclear pore complex protein Nup37 [K14302]
  NUP160 (109245138): nuclear pore complex protein Nup160 [K14303]
  NUP85 (109276942): nuclear pore complex protein Nup85 [K14304]
  NUP43 (109252484): nuclear pore complex protein Nup43 [K14305]
  NUP62 (109253036): nuclear pore complex protein Nup62 [K14306]
  NUP62CL (109258685): nuclear pore complex protein Nup62 [K14306]
  NUP58 (109266150): nucleoporin p58/p45 [K14307]
  NUP54 (109277442): nuclear pore complex protein Nup54 [K14308]
  NUP93 (109270885): nuclear pore complex protein Nup93 [K14309]
  NUP205 (109269052): nuclear pore complex protein Nup205 [K14310]
  NUP188 (109250049): nuclear pore complex protein Nup188 [K14311]
  NUP155 (109275817): nuclear pore complex protein Nup155 [K14312]
  NUP35 (109274154): nuclear pore complex protein Nup53 [K14313]
  NUP210L (109256214): nuclear pore complex protein Nup210 [K14314]
  NUP210 (109257495): nuclear pore complex protein Nup210 [K14314]
  109261228: nuclear pore complex protein Nup210 [K14314]
  NDC1 (109266849): nucleoporin NDC1 [K14315]
  POM121C (109250583): nuclear pore complex protein Nup121 [K14316]
  POM121L2 (109252551): nuclear pore complex protein Nup121 [K14316]
  NUP214 (109250009): nuclear pore complex protein Nup214 [K14317]
  NUP88 (109246101): nuclear pore complex protein Nup88 [K14318]
  SQSTM1 (109278963): sequestosome-1 isoform X1 [K14381]
  ACTR1A (109272824): centractin [K16575]
  ACTR1B (109273616): centractin [K16575]
  ACTR10 (109268414): actin-related protein 10 [K16576]
  ANG (109255765): angiogenin isoform X1 [K16631; EC 3.1.27.-]
  ANXA7 (109264413): annexin A7/11 [K17095]
  ANXA11 (109264475): annexin A7/11 [K17095]
  RB1CC1 (109258427): RB1-inducible coiled-coil protein 1 isoform X1 [K17589]
  ATG14 (109268435): beclin 1-associated autophagy-related key regulator [K17889]
  ATG2A (109246688): autophagy-related protein 2 homolog A isoform X1 [K17906]
  ATG2B (109274532): autophagy-related protein 2 homolog B isoform X1 [K17906]
  WIPI2 (109251061): WD repeat domain phosphoinositide-interacting protein 2 [K17908]
  WIPI1 (109277039): WD repeat domain phosphoinositide-interacting protein 1 isoform X1 [K17908]
  AMBRA1 (109245100): activating molecule in BECN1-regulated autophagy protein 1 [K17985]
  GLE1 (109250067): nucleoporin GLE1 [K18723]
  SPG11 (109263058): spatacsin [K19026]
  ATG101 (109249138): autophagy-related protein 101 [K19730]
  OPTN (109273718): optineurin isoform X1 [K19946]
  SIGMAR1 (109252015): sigma non-opioid intracellular receptor [K20719]
  MCU (109264395): calcium uniporter protein, mitochondrial isoform X1 [K20858]
  NRBF2 (109264310): nuclear receptor-binding factor 2 isoform X1 [K21246]
  ULK1 (109260065): serine/threonine-protein kinase ULK1 [K21357; EC 2.7.11.1]
  CHCHD10 (109259726): coiled-coil-helix-coiled-coil-helix domain-containing protein 10 [K22759]
  FIG4 (109263531): phosphatidylinositol 3,5-bisphosphate 5-phosphatase [K22913; EC 3.1.3.-]
  TARDBP (109274101): TAR DNA-binding protein 43 [K23600]
  C9orf72 (109252067): protein C9orf72 homolog isoform X1 [K23609]
  WDR41 (109274960): WD repeat-containing protein 41 isoform X1 [K23610]
  SMCR8 (109245784): Smith-Magenis syndrome chromosomal region candidate gene 8 protein [K23611]
  ATXN2L (109256502): ataxin-2 [K23625]
  ATXN2 (109277647): ataxin-2 [K23625]

This pathway is Amyotrophic lateral sclerosis - Panthera pardus (leopard).
KEGG pathway ppad05014
Class: Human Diseases > Neurodegenerative disease
